A KEGG organism pathway
Organism: Opacimonas immobilis (Prokaryotes > Bacteria > other Gammaproteobacteria > Opacimonas)
Projected from a reference pathway through KEGG orthologs, so not all of it need apply to this organism.
Only part of this genome's gene assignments is listed here.

Reactions:
Taurine => 5-L-Glutamyl-taurine. (5-L-Glutamyl)-peptide + Taurine <=> Peptide + 5-L-Glutamyl-taurine (R01687, EC 2.3.2.2). Catalysed by gamma-glutamyltranspeptidase / glutathione hydrolase: ggt (ACM613_01650), ggt (ACM613_04700).
L-Alanine <=> Pyruvate. L-Alanine + NAD+ + H2O <=> Pyruvate + Ammonia + NADH + H+ (R00396, EC 1.4.1.1). Catalysed by alanine dehydrogenase: ald (ACM613_08530).

This pathway is Taurine and hypotaurine metabolism - Opacimonas immobilis.
KEGG pathway oim00430
Class: Metabolism > Metabolism of other amino acids
